One subsystem of ecMitoYeast (mitoYeast-GEM), a genome-scale metabolic model of Saccharomyces cerevisiae S288C: 233 reactions and 107 genes (part 1 of 2).

1. acetyl-CoA synthetase (No1)
   acetate [mitochondrion] + ATP [mitochondrion] + coenzyme A [mitochondrion] + 4.4516e-06 holo_prot_Q01574 [mitochondrial membrane] → acetyl-CoA [mitochondrion] + AMP [mitochondrion] + diphosphate [mitochondrion]
   Genes: ACS1

2. citrate synthase (arm)
   acetyl-CoA + H2O + oxaloacetate → pmet_r_0300  (mitochondrion)
   Genes: CIT1 or CIT3

3. citrate synthase (No1)
   1.9659e-06 holo_prot_P00890 + pmet_r_0300 → citrate + coenzyme A + H+  (mitochondrion)
   Genes: CIT1

4. citrate to cis-aconitate(3-) (No1)
   citrate + 1.9384e-06 holo_prot_P19414 → cis-aconitate + H2O  (mitochondrion)
   Genes: ACO1

5. cis-aconitate(3-) to isocitrate (No1)
   cis-aconitate + H2O + 1.9384e-06 holo_prot_P19414 → isocitrate  (mitochondrion)
   Genes: ACO1

6. isocitrate dehydrogenase (NAD+) (No1)
   isocitrate + NAD + 9.2593e-06 holo_prot_P28241 + 9.2593e-06 holo_prot_P28834 → 2-oxoglutarate + carbon dioxide + NADH  (mitochondrion)
   Genes: IDH1 and IDH2

7. L-alanine transaminase (No1)
   2-oxoglutarate + L-alanine + 4.5612e-05 holo_prot_P52893 → L-glutamate + pyruvate  (mitochondrion)
   Genes: ALT1

8. aspartate transaminase (No1)
   L-glutamate + oxaloacetate + 4.8393e-07 holo_prot_Q01802 → 2-oxoglutarate + L-aspartate  (mitochondrion)
   Genes: AAT1

9. L-erythro-4-hydroxyglutamate:2-oxoglutarate aminotransferase (No1)
   2-oxoglutarate + erythro-4-hydroxy-L-glutamic acid + 8.6266e-07 holo_prot_Q01802 → 4-hydroxy-2-oxoglutarate + L-glutamate  (mitochondrion)
   Genes: AAT1

10. L-alanine transaminase (reversible) (No1)
   L-glutamate + pyruvate + 3.215e-05 holo_prot_P52893 → 2-oxoglutarate + L-alanine  (mitochondrion)
   Genes: ALT1

11. oxoglutarate dehydrogenase (lipoamide) (No1)
   2-oxoglutarate + H+ + lipoamide + 4.996e-06 holo_prot_P19262 + 4.996e-06 holo_prot_P09624 + 4.996e-06 holo_prot_P20967 → carbon dioxide + S(8)-succinyldihydrolipoamide  (mitochondrion)
   Genes: KGD2 and LPD1 and KGD1

12. oxoglutarate dehydrogenase (dihydrolipoamide S-succinyltransferase) (No1)
   coenzyme A + S(8)-succinyldihydrolipoamide + 4.996e-06 holo_prot_P19262 + 4.996e-06 holo_prot_P09624 + 4.996e-06 holo_prot_P20967 → dihydrolipoamide + succinyl-CoA  (mitochondrion)
   Genes: KGD2 and LPD1 and KGD1

13. glycine-cleavage complex (lipoamide) (arm)
   dihydrolipoamide + NAD → pmet_r_0505  (mitochondrion)
   Genes: (GCV3 and GCV1 and LPD1 and GCV2) or (KGD2 and LPD1 and KGD1)

14. glycine-cleavage complex (lipoamide) (No1)
   3.0899e-07 holo_prot_P39726 + 3.0899e-07 holo_prot_P09624 + 3.0899e-07 holo_prot_P48015 + 3.0899e-07 holo_prot_P49095 + pmet_r_0505 → H+ + lipoamide + NADH  (mitochondrion)
   Genes: GCV3 and GCV1 and LPD1 and GCV2

15. glycine-cleavage complex (lipoamide) (No1)
   H+ + L-glycine + lipoamide + 4.2801e-07 holo_prot_P39726 + 4.2801e-07 holo_prot_P09624 + 4.2801e-07 holo_prot_P48015 + 4.2801e-07 holo_prot_P49095 → carbon dioxide + S(8)-aminomethyldihydrolipoamide  (mitochondrion)
   Genes: GCV3 and GCV1 and LPD1 and GCV2

16. glycine-cleavage system (lipoamide) (No1)
   S(8)-aminomethyldihydrolipoamide + THF + 1.6898e-07 holo_prot_P39726 + 1.6898e-07 holo_prot_P09624 + 1.6898e-07 holo_prot_P48015 + 1.6898e-07 holo_prot_P49095 → 5,10-methylenetetrahydrofolate + ammonium + dihydrolipoamide  (mitochondrion)
   Genes: GCV3 and GCV1 and LPD1 and GCV2

17. glycine hydroxymethyltransferase (reversible) (No1)
   5,10-methylenetetrahydrofolate + H2O + L-glycine + 1.7581e-05 holo_prot_P37292 → L-serine + THF  (mitochondrion)
   Genes: SHM1

18. glycine hydroxymethyltransferase (No1)
   L-serine + THF + 1.8519e-05 holo_prot_P37292 → 5,10-methylenetetrahydrofolate + H2O + L-glycine  (mitochondrion)
   Genes: SHM1

19. glycine cleavage system (No1)
   L-glycine + NAD + THF + 1.6898e-07 holo_prot_P39726 + 1.6898e-07 holo_prot_P09624 + 1.6898e-07 holo_prot_P48015 + 1.6898e-07 holo_prot_P49095 → 5,10-methylenetetrahydrofolate + ammonium + carbon dioxide + NADH  (mitochondrion)
   Genes: GCV3 and GCV1 and LPD1 and GCV2

20. glycine-cleavage complex (lipoylprotein) (No1)
   H+ + L-glycine + lipoylprotein + 1.6898e-07 holo_prot_P39726 + 1.6898e-07 holo_prot_P09624 + 1.6898e-07 holo_prot_P48015 + 1.6898e-07 holo_prot_P49095 → carbon dioxide + S(8)-aminomethyldihydrolipoylprotein  (mitochondrion)
   Genes: GCV3 and GCV1 and LPD1 and GCV2

21. glycine-cleavage complex (lipoylprotein) (No1)
   S(8)-aminomethyldihydrolipoylprotein + THF + 1.6898e-07 holo_prot_P39726 + 1.6898e-07 holo_prot_P09624 + 1.6898e-07 holo_prot_P48015 + 1.6898e-07 holo_prot_P49095 → 5,10-methylenetetrahydrofolate + ammonium + dihydrolipoylprotein  (mitochondrion)
   Genes: GCV3 and GCV1 and LPD1 and GCV2

22. glycine-cleavage complex (lipoylprotein) (No1)
   dihydrolipoylprotein + NAD + 1.6898e-07 holo_prot_P39726 + 1.6898e-07 holo_prot_P09624 + 1.6898e-07 holo_prot_P48015 + 1.6898e-07 holo_prot_P49095 → H+ + lipoylprotein + NADH  (mitochondrion)
   Genes: GCV3 and GCV1 and LPD1 and GCV2

23. glycine-cleavage complex (lipoamide) (No2)
   9.992e-06 holo_prot_P19262 + 9.992e-06 holo_prot_P09624 + 9.992e-06 holo_prot_P20967 + pmet_r_0505 → H+ + lipoamide + NADH  (mitochondrion)
   Genes: KGD2 and LPD1 and KGD1

24. succinate-CoA ligase (ADP-forming) (No1)
   ADP + phosphate + succinyl-CoA + 1.382e-06 holo_prot_P53312 + 1.382e-06 holo_prot_P53598 → ATP + coenzyme A + succinate  (mitochondrion)
   Genes: LSC2 and LSC1

25. succinate dehydrogenase (ubiquinone-6) (arm)
   succinate [mitochondrion] + ubiquinone-6 [mitochondrial membrane] → pmet_r_1021 [mitochondrion]
   Genes: (SDH4 and SDH9 and SDH3 and SDH2) or (SDH4 and SDH3 and SDH1 and SDH2) or (SHH4 and SDH9 and SDH3 and SDH2)

26. succinate dehydrogenase (ubiquinone-6) (No1)
   1.6633e-06 holo_prot_P21801 [mitochondrial membrane] + 1.6633e-06 holo_prot_P33421 [mitochondrial membrane] + 1.6633e-06 holo_prot_P37298 [mitochondrial membrane] + 1.6633e-06 holo_prot_P47052 [mitochondrial membrane] + pmet_r_1021 [mitochondrion] → fumarate [mitochondrion] + ubiquinol-6 [mitochondrial membrane]
   Genes: SDH4 and SDH9 and SDH3 and SDH2

27. fumarase (No1)
   fumarate + H2O + 2.6838e-07 holo_prot_P08417 → (S)-malate  (mitochondrion)
   Genes: FUM1

28. malate dehydrogenase (No1)
   (S)-malate + NAD + 1.4589e-06 holo_prot_P17505 → H+ + NADH + oxaloacetate  (mitochondrion)
   Genes: MDH1

29. 2-methylcitrate synthase (No1)
   H2O + oxaloacetate + propionyl-CoA + 1.9659e-06 holo_prot_P43635 → 2-methylcitrate + coenzyme A + H+  (mitochondrion)
   Genes: CIT3

30. malate dehydrogenase (reversible) (No1)
   H+ + NADH + oxaloacetate + 1.4589e-06 holo_prot_P17505 → (S)-malate + NAD  (mitochondrion)
   Genes: MDH1

31. malic enzyme (NAD) (No1)
   (S)-malate + NAD + 2.073e-06 holo_prot_P36013 → carbon dioxide + NADH + pyruvate  (mitochondrion)
   Genes: MAE1

32. pyruvate dehydrogenase (No1)
   coenzyme A + NAD + pyruvate + 3.9739e-06 holo_prot_P12695 + 3.9739e-06 holo_prot_P09624 + 3.9739e-06 holo_prot_P16387 + 3.9739e-06 holo_prot_P16451 + 3.9739e-06 holo_prot_P32473 → acetyl-CoA + carbon dioxide + NADH  (mitochondrion)
   Genes: PDB1 and PDA1 and LPD1 and PDX1 and LAT1

33. malic enzyme (NADP) (No1)
   (S)-malate + NADP(+) + 2.073e-06 holo_prot_P36013 → carbon dioxide + NADPH + pyruvate  (mitochondrion)
   Genes: MAE1

34. fumarase (reversible) (No1)
   (S)-malate + 2.6838e-07 holo_prot_P08417 → fumarate + H2O  (mitochondrion)
   Genes: FUM1

35. succinate dehydrogenase (ubiquinone-6) (reversible) (arm)
   fumarate [mitochondrion] + ubiquinol-6 [mitochondrial membrane] → pmet_r_1021_REV [mitochondrion]
   Genes: (SDH4 and SDH9 and SDH3 and SDH2) or (SDH4 and SDH3 and SDH1 and SDH2) or (SHH4 and SDH9 and SDH3 and SDH2)

36. succinate dehydrogenase (ubiquinone-6) (reversible) (No1)
   3.4897e-06 holo_prot_P21801 [mitochondrial membrane] + 3.4897e-06 holo_prot_P33421 [mitochondrial membrane] + 3.4897e-06 holo_prot_P37298 [mitochondrial membrane] + 3.4897e-06 holo_prot_P47052 [mitochondrial membrane] + pmet_r_1021_REV [mitochondrion] → succinate [mitochondrion] + ubiquinone-6 [mitochondrial membrane]
   Genes: SDH4 and SDH9 and SDH3 and SDH2

37. succinate dehydrogenase (ubiquinone-6) (reversible) (No2)
   3.4897e-06 holo_prot_P21801 [mitochondrial membrane] + 3.4897e-06 holo_prot_P33421 [mitochondrial membrane] + 3.4897e-06 holo_prot_P37298 [mitochondrial membrane] + 3.4897e-06 holo_prot_Q00711 [mitochondrial membrane] + pmet_r_1021_REV [mitochondrion] → succinate [mitochondrion] + ubiquinone-6 [mitochondrial membrane]
   Genes: SDH4 and SDH3 and SDH1 and SDH2

38. succinate dehydrogenase (ubiquinone-6) (reversible) (No3)
   3.4897e-06 holo_prot_P21801 [mitochondrial membrane] + 3.4897e-06 holo_prot_P33421 [mitochondrial membrane] + 3.4897e-06 holo_prot_P47052 [mitochondrial membrane] + 3.4897e-06 holo_prot_Q06236 [mitochondrial membrane] + pmet_r_1021_REV [mitochondrion] → succinate [mitochondrion] + ubiquinone-6 [mitochondrial membrane]
   Genes: SHH4 and SDH9 and SDH3 and SDH2

39. succinate dehydrogenase (ubiquinone-6) (No2)
   1.6633e-06 holo_prot_P21801 [mitochondrial membrane] + 1.6633e-06 holo_prot_P33421 [mitochondrial membrane] + 1.6633e-06 holo_prot_P37298 [mitochondrial membrane] + 1.6633e-06 holo_prot_Q00711 [mitochondrial membrane] + pmet_r_1021 [mitochondrion] → fumarate [mitochondrion] + ubiquinol-6 [mitochondrial membrane]
   Genes: SDH4 and SDH3 and SDH1 and SDH2

40. succinate dehydrogenase (ubiquinone-6) (No3)
   1.6633e-06 holo_prot_P21801 [mitochondrial membrane] + 1.6633e-06 holo_prot_P33421 [mitochondrial membrane] + 1.6633e-06 holo_prot_P47052 [mitochondrial membrane] + 1.6633e-06 holo_prot_Q06236 [mitochondrial membrane] + pmet_r_1021 [mitochondrion] → fumarate [mitochondrion] + ubiquinol-6 [mitochondrial membrane]
   Genes: SHH4 and SDH9 and SDH3 and SDH2

41. isocitrate dehydrogenase (No1)
   isocitrate + NADP(+) + 9.9206e-06 holo_prot_P21954 → 2-oxoglutarate + carbon dioxide + NADPH  (mitochondrion)
   Genes: IDP1

42. cis-aconitate(3-) to isocitrate (reversible) (No1)
   isocitrate + 1.9384e-06 holo_prot_P19414 → cis-aconitate + H2O  (mitochondrion)
   Genes: ACO1

43. citrate to cis-aconitate(3-) (reversible) (No1)
   cis-aconitate + H2O + 1.9384e-06 holo_prot_P19414 → citrate  (mitochondrion)
   Genes: ACO1

44. citrate synthase (No2)
   1.9659e-06 holo_prot_P43635 + pmet_r_0300 → citrate + coenzyme A + H+  (mitochondrion)
   Genes: CIT3

45. acetyl-CoA synthetase nuclear (No1)
   acetate [nucleus] + ATP [nucleus] + coenzyme A [nucleus] + 4.4516e-06 holo_prot_P52910 [cytoplasm] → acetyl-CoA [nucleus] + AMP [nucleus] + diphosphate [nucleus]
   Genes: ACS2

46. aldehyde dehydrogenase (2-methylbutanol, NAD) (arm)
   2-methylbutanal + H+ + NADH → pmet_r_0166  (cytoplasm)
   Genes: ADH5 or SFA1 or ADH1

47. aldehyde dehydrogenase (2-methylbutanol, NAD) (No1)
   3.1281e-05 holo_prot_P38113 + pmet_r_0166 → 2-methylbutanol + NAD  (cytoplasm)
   Genes: ADH5

48. aldehyde dehydrogenase (2-methylbutanol, NAD) (No2)
   8.0515e-06 holo_prot_P32771 + pmet_r_0166 → 2-methylbutanol + NAD  (cytoplasm)
   Genes: SFA1

49. aldehyde dehydrogenase (2-methylbutanol, NAD) (No3)
   3.0864e-07 holo_prot_P00330 + pmet_r_0166 → 2-methylbutanol + NAD  (cytoplasm)
   Genes: ADH1

50. aldehyde dehydrogenase (2-phenylethanol, NAD) (arm)
   H+ + NADH + phenylacetaldehyde → pmet_r_0169  (cytoplasm)
   Genes: ADH5 or SFA1 or ADH1

51. aldehyde dehydrogenase (2-phenylethanol, NAD) (No1)
   3.1281e-05 holo_prot_P38113 + pmet_r_0169 → 2-phenylethanol + NAD  (cytoplasm)
   Genes: ADH5

52. aldehyde dehydrogenase (2-phenylethanol, NAD) (No2)
   8.0515e-06 holo_prot_P32771 + pmet_r_0169 → 2-phenylethanol + NAD  (cytoplasm)
   Genes: SFA1

53. aldehyde dehydrogenase (2-phenylethanol, NAD) (No3)
   3.0864e-07 holo_prot_P00330 + pmet_r_0169 → 2-phenylethanol + NAD  (cytoplasm)
   Genes: ADH1

54. aldehyde dehydrogenase (isoamyl alcohol, NAD) (arm)
   3-methylbutanal + H+ + NADH → pmet_r_0179  (cytoplasm)
   Genes: ADH5 or SFA1 or ADH1

55. aldehyde dehydrogenase (isoamyl alcohol, NAD) (No1)
   3.1281e-05 holo_prot_P38113 + pmet_r_0179 → isoamylol + NAD  (cytoplasm)
   Genes: ADH5

56. aldehyde dehydrogenase (isoamyl alcohol, NAD) (No2)
   8.0515e-06 holo_prot_P32771 + pmet_r_0179 → isoamylol + NAD  (cytoplasm)
   Genes: SFA1

57. aldehyde dehydrogenase (isoamyl alcohol, NAD) (No3)
   3.0864e-07 holo_prot_P00330 + pmet_r_0179 → isoamylol + NAD  (cytoplasm)
   Genes: ADH1

58. aldehyde dehydrogenase (isobutyl alcohol, NAD) (arm)
   H+ + isobutyraldehyde + NADH → pmet_r_0182  (cytoplasm)
   Genes: ADH5 or SFA1 or ADH1

59. aldehyde dehydrogenase (isobutyl alcohol, NAD) (No1)
   3.1281e-05 holo_prot_P38113 + pmet_r_0182 → isobutanol + NAD  (cytoplasm)
   Genes: ADH5

60. aldehyde dehydrogenase (isobutyl alcohol, NAD) (No2)
   8.0515e-06 holo_prot_P32771 + pmet_r_0182 → isobutanol + NAD  (cytoplasm)
   Genes: SFA1

61. aldehyde dehydrogenase (isobutyl alcohol, NAD) (No3)
   3.0864e-07 holo_prot_P00330 + pmet_r_0182 → isobutanol + NAD  (cytoplasm)
   Genes: ADH1

62. aldehyde dehydrogenase (tryptophol, NAD) (arm)
   H+ + indol-3-ylacetaldehyde + NADH → pmet_r_0186  (cytoplasm)
   Genes: ADH5 or SFA1 or ADH1

63. aldehyde dehydrogenase (tryptophol, NAD) (No1)
   3.1281e-05 holo_prot_P38113 + pmet_r_0186 → NAD + tryptophol  (cytoplasm)
   Genes: ADH5

64. aldehyde dehydrogenase (tryptophol, NAD) (No2)
   8.0515e-06 holo_prot_P32771 + pmet_r_0186 → NAD + tryptophol  (cytoplasm)
   Genes: SFA1

65. aldehyde dehydrogenase (tryptophol, NAD) (No3)
   3.0864e-07 holo_prot_P00330 + pmet_r_0186 → NAD + tryptophol  (cytoplasm)
   Genes: ADH1

66. catalase (No1)
   2 hydrogen peroxide + 3.268e-10 holo_prot_P06115 → 2 H2O + oxygen  (cytoplasm)
   Genes: CTT1

67. catalase (No1)
   2 hydrogen peroxide [peroxisome] + 3.268e-10 holo_prot_P15202 [cytoplasm] → 2 H2O [peroxisome] + oxygen [peroxisome]
   Genes: CTA1

68. cysteine synthase (arm)
   hydrogen sulfide + O-acetyl-L-serine → pmet_r_0312  (cytoplasm)
   Genes: MET17 or MCY1

69. cysteine synthase (No1)
   1.1973e-06 holo_prot_P06106 + pmet_r_0312 → acetate + H+ + L-cysteine  (cytoplasm)
   Genes: MET17

70. acetyl-CoA synthetase (arm)
   acetate + ATP + coenzyme A → pmet_r_0112  (cytoplasm)
   Genes: ACS1 or ACS2

71. acetyl-CoA synthetase (No1)
   4.4516e-06 holo_prot_Q01574 + pmet_r_0112 → acetyl-CoA + AMP + diphosphate  (cytoplasm)
   Genes: ACS1

72. acetyl-CoA C-acetyltransferase (No1)
   2 acetyl-CoA + 3.0864e-07 holo_prot_P41338 → acetoacetyl-CoA + coenzyme A  (cytoplasm)
   Genes: ERG10

73. acetyl-CoA C-acetyltransferase (reversible) (No1)
   acetoacetyl-CoA + coenzyme A + 5.5556e-11 holo_prot_P41338 → 2 acetyl-CoA  (cytoplasm)
   Genes: ERG10

74. malate synthase (arm)
   acetyl-CoA + glyoxylate + H2O → pmet_r_0716  (cytoplasm)
   Genes: DAL7 or MLS1

75. malate synthase (No1)
   1.4468e-05 holo_prot_P21826 + pmet_r_0716 → (S)-malate + coenzyme A + H+  (cytoplasm)
   Genes: DAL7

76. malate dehydrogenase, cytoplasmic (No1)
   (S)-malate + NAD + 1.5432e-05 holo_prot_P22133 → H+ + NADH + oxaloacetate  (cytoplasm)
   Genes: MDH2

77. phosphoenolpyruvate carboxykinase (No1)
   ATP + oxaloacetate + 4.4803e-06 holo_prot_P10963 → ADP + carbon dioxide + phosphoenolpyruvate  (cytoplasm)
   Genes: PCK1

78. pyruvate kinase (arm)
   ADP + H+ + phosphoenolpyruvate → pmet_r_0962  (cytoplasm)
   Genes: CDC19 or PYK2

79. pyruvate kinase (No1)
   1.1973e-06 holo_prot_P00549 + pmet_r_0962 → ATP + pyruvate  (cytoplasm)
   Genes: CDC19

80. pyruvate carboxylase (arm)
   ATP + bicarbonate + pyruvate → pmet_r_0958  (cytoplasm)
   Genes: PYC2 or PYC1

81. pyruvate carboxylase (No1)
   4.6296e-06 holo_prot_P32327 + pmet_r_0958 → ADP + H+ + oxaloacetate + phosphate  (cytoplasm)
   Genes: PYC2

82. aspartate transaminase (reversible) (No1)
   L-glutamate + oxaloacetate + 4.8393e-07 holo_prot_P23542 → 2-oxoglutarate + L-aspartate  (cytoplasm)
   Genes: AAT2

83. aspartate transaminase (No1)
   2-oxoglutarate + L-aspartate + 8.6266e-07 holo_prot_P23542 → L-glutamate + oxaloacetate  (cytoplasm)
   Genes: AAT2

84. phosphoserine transaminase (No1)
   3-phospho-hydroxypyruvate + L-glutamate + 0.00011156 holo_prot_P33330 → 2-oxoglutarate + 3-phospho-serine  (cytoplasm)
   Genes: SER1

85. L-erythro-4-hydroxyglutamate:2-oxoglutarate aminotransferase (No1)
   2-oxoglutarate + erythro-4-hydroxy-L-glutamic acid + 8.6266e-07 holo_prot_P23542 → 4-hydroxy-2-oxoglutarate + L-glutamate  (cytoplasm)
   Genes: AAT2

86. isocitrate dehydrogenase (NADP) (reversible) (No1)
   2-oxoglutarate + carbon dioxide + NADPH + 3.858e-06 holo_prot_P41939 → isocitrate + NADP(+)  (cytoplasm)
   Genes: IDP2

87. isocitrate dehydrogenase (NADP) (No1)
   isocitrate + NADP(+) + 4.7646e-06 holo_prot_P41939 → 2-oxoglutarate + carbon dioxide + NADPH  (cytoplasm)
   Genes: IDP2

88. isocitrate lyase (No1)
   isocitrate + 2.1044e-05 holo_prot_P28240 → glyoxylate + succinate  (cytoplasm)
   Genes: ICL1

89. alanine glyoxylate aminotransferase (No1)
   glyoxylate + L-alanine + 2.1204e-06 holo_prot_P43567 → L-glycine + pyruvate  (cytoplasm)
   Genes: AGX1

90. glycine hydroxymethyltransferase (reversible) (No1)
   5,10-methylenetetrahydrofolate + H2O + L-glycine + 1.7581e-05 holo_prot_P37291 → L-serine + THF  (cytoplasm)
   Genes: SHM2

91. glycine hydroxymethyltransferase (No1)
   L-serine + THF + 1.8519e-05 holo_prot_P37291 → 5,10-methylenetetrahydrofolate + H2O + L-glycine  (cytoplasm)
   Genes: SHM2

92. 5,10-methylenetetrahydrofolate reductase (NADPH) (arm)
   5,10-methylenetetrahydrofolate + 2 H+ + NADPH → pmet_r_0080  (cytoplasm)
   Genes: MET13 or MET12

93. 5,10-methylenetetrahydrofolate reductase (NADPH) (No1)
   1.7361e-06 holo_prot_P53128 + pmet_r_0080 → 5-methyltetrahydrofolate + NADP(+)  (cytoplasm)
   Genes: MET13

94. glucose 6-phosphate dehydrogenase (No1)
   D-glucose 6-phosphate + NADP(+) + 4.3897e-07 holo_prot_P11412 → 6-O-phosphono-D-glucono-1,5-lactone + H+ + NADPH  (cytoplasm)
   Genes: ZWF1

95. 6-phosphogluconolactonase (arm)
   6-O-phosphono-D-glucono-1,5-lactone + H2O → pmet_r_0091  (cytoplasm)
   Genes: SOL4 or SOL3

96. 6-phosphogluconolactonase (No1)
   2.7778e-05 holo_prot_P53315 + pmet_r_0091 → 6-phospho-D-gluconate + H+  (cytoplasm)
   Genes: SOL4

97. phosphogluconate dehydrogenase (arm)
   6-phospho-D-gluconate + NADP(+) → pmet_r_0889  (cytoplasm)
   Genes: GND2 or GND1

98. phosphogluconate dehydrogenase (No1)
   7.6313e-06 holo_prot_P53319 + pmet_r_0889 → carbon dioxide + D-ribulose 5-phosphate + NADPH  (cytoplasm)
   Genes: GND2

99. ribose-5-phosphate isomerase (No1)
   D-ribulose 5-phosphate + 2.8935e-05 holo_prot_Q12189 → ribose-5-phosphate  (cytoplasm)
   Genes: RKI1

100. phosphoribosylpyrophosphate synthetase (arm)
   ATP + ribose-5-phosphate → pmet_r_0916  (cytoplasm)
   Genes: (PRS1 and PRS2) or (PRS1 and PRS3) or (PRS1 and PRS4) or (PRS2 and PRS5) or (PRS4 and PRS5)

101. phosphoribosylpyrophosphate synthetase (No1)
   0.00042088 holo_prot_P32895 + 0.00042088 holo_prot_P38620 + pmet_r_0916 → AMP + H+ + PRPP  (cytoplasm)
   Genes: PRS1 and PRS2

102. phosphoribosylpyrophosphate synthetase (No2)
   0.00042088 holo_prot_P32895 + 0.00042088 holo_prot_P38689 + pmet_r_0916 → AMP + H+ + PRPP  (cytoplasm)
   Genes: PRS1 and PRS3

103. phosphoribosylpyrophosphate synthetase (No3)
   0.00042088 holo_prot_P32895 + 0.00042088 holo_prot_P38063 + pmet_r_0916 → AMP + H+ + PRPP  (cytoplasm)
   Genes: PRS1 and PRS4

104. phosphoribosylpyrophosphate synthetase (No4)
   0.00042088 holo_prot_P38620 + 0.00042088 holo_prot_Q12265 + pmet_r_0916 → AMP + H+ + PRPP  (cytoplasm)
   Genes: PRS2 and PRS5

105. phosphoribosylpyrophosphate synthetase (No5)
   0.00042088 holo_prot_P38063 + 0.00042088 holo_prot_Q12265 + pmet_r_0916 → AMP + H+ + PRPP  (cytoplasm)
   Genes: PRS4 and PRS5

106. transketolase 1 (arm)
   D-xylulose 5-phosphate + ribose-5-phosphate → pmet_r_1049  (cytoplasm)
   Genes: TKL2 or TKL1

107. transketolase 1 (No1)
   4.0258e-06 holo_prot_P33315 + pmet_r_1049 → glyceraldehyde 3-phosphate + sedoheptulose 7-phosphate  (cytoplasm)
   Genes: TKL2

108. glyceraldehyde-3-phosphate dehydrogenase (arm)
   glyceraldehyde 3-phosphate + NAD + phosphate → pmet_r_0486  (cytoplasm)
   Genes: TDH3 or TDH1 or TDH2

Subsystem: Carbon metabolism